L-lysine degradation via saccharopine pathway in Allobosea thiooxidans

Class: Amino-acid degradation. Proteins placed by automatic annotation (unreviewed entries).

Sub-pathway: glutaryl-CoA from L-lysine
Step 6 of 6: dihydrolipoyllysine-residue succinyltransferase (EC 2.3.1.61). Genes: ARD30_04470 (A0A0Q3M4A5)
  N(6)-[(R)-dihydrolipoyl]-L-lysyl-[protein] + succinyl-CoA = N(6)-[(R)-S(8)-succinyldihydrolipoyl]-L-lysyl-[protein] + CoA [RHEA:15213]
